Organism: Grimontia sedimenti. Proteins placed by automatic annotation (unreviewed entries).

Sub-pathway: 5-phospho-alpha-D-ribose 1-diphosphate from D-ribose 5-phosphate (route I)
Step 1 of 1: ribose-phosphate diphosphokinase (EC 2.7.6.1). Genes: prs (G5S52_18440, A0A6M1RJC3)
  D-ribose 5-phosphate + ATP = 5-phospho-alpha-D-ribose 1-diphosphate + AMP + H(+) [RHEA:15609]

Sub-pathway: 5-phospho-alpha-D-ribose 1-diphosphate from D-ribose 5-phosphate (route II)
Step 3 of 3: ribose 1,5-bisphosphate phosphokinase (EC 2.7.4.23). Genes: phnN (G5S52_05950, A0A6M1R9R7)
  alpha-D-ribose 1,5-bisphosphate + ATP = 5-phospho-alpha-D-ribose 1-diphosphate + ADP [RHEA:20109]

Not placed at a step:
Member: phosphopentomutase (EC 5.4.2.7). Genes: deoB (G5S52_08580, A0A6M1RHI9)
  alpha-D-ribose 1-phosphate = D-ribose 5-phosphate [RHEA:18793]
  2-deoxy-alpha-D-ribose 1-phosphate = 2-deoxy-D-ribose 5-phosphate [RHEA:27658]

Pathway: 5-phospho-alpha-D-ribose 1-diphosphate biosynthesis (metabolic intermediate biosynthesis) in Grimontia sedimenti.
